Novobiocin biosynthesis - Caproiciproducens sp. NJN-50
KEGG pathway capr00401
Organism: Caproiciproducens sp. NJN-50 (Prokaryotes > Bacteria > Clostridia > Caproiciproducens)
Genes are placed on KEGG's reference pathway by orthology. The organism may not use every step.
Only part of this genome's gene assignments is listed here.
Class: Metabolism > Biosynthesis of other secondary metabolites

Reactions:
* L-Tyrosine <=> 3-(4-Hydroxyphenyl)pyruvate. L-Tyrosine + 2-Oxoglutarate <=> 3-(4-Hydroxyphenyl)pyruvate + L-Glutamate (R00734, EC 2.6.1.9). Catalysed by histidinol-phosphate aminotransferase: hisC (EQM14_08115).
* Prephenate => 3-(4-Hydroxyphenyl)pyruvate. Prephenate + NAD+ <=> 3-(4-Hydroxyphenyl)pyruvate + CO2 + NADH + H+ (R01728, EC 1.3.1.12). Catalysed by prephenate dehydrogenase: EQM14_14390.
